N-glycan degradation in Fistulina hepatica ATCC 64428

Class: Glycan metabolism. Proteins placed by automatic annotation (unreviewed entries).

Other members. Genes: FISHEDRAFT_50178 (A0A0D7A4Y7)
